AMP biosynthesis via de novo pathway in Methanocaldococcus lauensis

Class: Purine metabolism. Proteins placed by automatic annotation (unreviewed entries).

Sub-pathway: AMP from IMP
Step 1 of 2: adenylosuccinate synthase (EC 6.3.4.4). Genes: purA (MLAUSG7_0516, A0A8D6PV43)
  IMP + L-aspartate + GTP = N(6)-(1,2-dicarboxyethyl)-AMP + GDP + phosphate + 2 H(+) [RHEA:15753]
Step 2 of 2: adenylosuccinate lyase (EC 4.3.2.2). Genes: purB (MLAUSG7_1327, A0A8D6SX57)
  (2S)-2-[5-amino-1-(5-phospho-beta-D-ribosyl)imidazole-4-carboxamido]succinate = 5-amino-1-(5-phospho-beta-D-ribosyl)imidazole-4-carboxamide + fumarate [RHEA:23920]
  N(6)-(1,2-dicarboxyethyl)-AMP = fumarate + AMP [RHEA:16853]
